EMBL GEMs Aminobacter aminovorans KCTC 2477: Glutamate metabolism
Organism: Aminobacter aminovorans KCTC 2477
6 reactions and 13 genes.
The model file names no subsystems; reactions are grouped by the subsystem or pathway that their identifiers have in BiGG, VMH, KEGG or MetaCyc, so a group may be only a fragment of its pathway.

- ATP + L-Glutamate + Ammonium → ADP + L-Glutamine + H+ + Phosphate in the cytosol. Glutamine synthetase (EC 6.3.1.2), encoded by WP_067958075.1 or WP_067962285.1 or WP_067962299.1 or WP_067967923.1.
- L-Glutamine + H2O → L-Glutamate + Ammonium in the cytosol. Glutaminase (EC 6.3.5.5), encoded by WP_067961575.1.
- L-Glutamate + H+ → 4-Aminobutanoate + CO2 in the cytosol. Glutamate Decarboxylase (EC 4.1.1.15), encoded by WP_067962222.1.
- L-Glutamate + H2O + NAD+ → 2-Oxoglutarate + H+ + NADH + Ammonium in the cytosol. Glutamate dehydrogenase  NAD (EC 1.4.1.4), encoded by WP_067956504.1.
- L-Glutamate + H2O + NADP+ ⇌ 2-Oxoglutarate + H+ + NADPH + Ammonium in the cytosol. Glutamate dehydrogenase (NADP) (EC 1.4.1.4), encoded by WP_067955989.1.
- 2-Oxoglutarate + L-Glutamine + H+ + NADPH → 2 L-Glutamate + NADP+ in the cytosol. Glutamate synthase (NADPH) (EC 1.4.1.13), encoded by (WP_067958341.1 and WP_067958344.1) or (WP_067958341.1 and WP_067963313.1) or (WP_067960259.1 and WP_067967920.1).